Organism: Sus scrofa
Source: Rat Genome Database Pathway Ontology annotations
Evidence codes: ISO sequence orthology

Genes annotated directly (4):
- FBP1 (fructose-bisphosphatase 1): ISO PMID:14342527
- PCK1 (phosphoenolpyruvate carboxykinase 1): ISO PMID:16125296
- MLXIPL (MLX interacting protein like): ISO PMID:11724780
- PFKL (phosphofructokinase, liver type): ISO PMID:14342527

Further genes annotated to more specific terms (37):
- ALDOB (aldolase, fructose-bisphosphate B)
- BPGM (bisphosphoglycerate mutase)
- ENO1 (enolase 1)
- ENO2 (enolase 2)
- FBP2 (fructose-bisphosphatase 2)
- G6PC1 (glucose-6-phosphatase catalytic subunit 1)
- G6PC3 (glucose-6-phosphatase catalytic subunit 3)
- GALM (galactose mutarotase)
- GAPDH (glyceraldehyde-3-phosphate dehydrogenase)
- GOT1 (glutamic-oxaloacetic transaminase 1)
- GOT2 (glutamic-oxaloacetic transaminase 2)
- GPI (glucose-6-phosphate isomerase)
- HK1 (hexokinase 1)
- HK2 (hexokinase 2)
- HK3 (hexokinase 3)
- LOC146404448 (uncharacterized LOC146404448)
- MDH2 (malate dehydrogenase 2)
- MPC1 (mitochondrial pyruvate carrier 1)
- PANK1 (pantothenate kinase 1)
- PC (pyruvate carboxylase)
- PCK2 (phosphoenolpyruvate carboxykinase 2, mitochondrial)
- PFKFB1 (6-phosphofructo-2-kinase/fructose-2,6-biphosphatase 1)
- PFKFB2 (6-phosphofructo-2-kinase/fructose-2,6-biphosphatase 2)
- PFKFB3 (6-phosphofructo-2-kinase/fructose-2,6-biphosphatase 3)
- PFKFB4 (6-phosphofructo-2-kinase/fructose-2,6-biphosphatase 4)
- PFKM (phosphofructokinase, muscle)
- PFKP (phosphofructokinase, platelet)
- PGAM1 (phosphoglycerate mutase 1)
- PGAM2 (phosphoglycerate mutase 2)
- PGK1 (phosphoglycerate kinase 1)
- PGM1 (phosphoglucomutase 1)
- PKLR (pyruvate kinase L/R)
- PKM (pyruvate kinase M1/2)
- SLC25A11 (solute carrier family 25 member 11)
- SLC2A2 (solute carrier family 2 member 2)
- SLC37A4 (solute carrier family 37 member 4)
- TPI1 (triosephosphate isomerase 1)

Pathway: glycolysis/gluconeogenesis pathway
Those metabolic reactions involved in the energy-yielding conversion of glucose to pyruvate or in the formation of glucose from non-carbohydrate precursors such as pyruvate, lactate, citric acid cycle intermediates, the carbon skeleton of many amino acids. While many enzymes are shared by the two pathways, a few steps are carried out by pathway-specific enzymes. The two pathways are independently regulated.
Identifier: PW:0000025
Parent terms: is a glucose metabolic pathway
Child terms with annotated genes: glycolysis pathway (26); gluconeogenesis pathway (30)
